Protein biosynthesis > organelle machinery > plastidial ribosome > plastidial ribosome-associated proteins > hibernation-promoting factor (PSRP1)
Trochodendron aralioides, MapMan bin assignment (PLAZA 5.0)

Identifier: 17.7.2.3.1
Parent bin: Protein biosynthesis > organelle machinery > plastidial ribosome > plastidial ribosome-associated proteins

Genes assigned to this bin (1):
- TAR375G0796
